Glutamine biosynthesis in Maridesulfovibrio salexigens DSM 2638

Genome GCF_000023445.1 (Thermodesulfobacteriota); 6 of 6 orthologous groups present.

- GdhA, Glutamate dehydrogenase (COG0334; EC 1.4.1.2;EC 1.4.1.4): DESAL_RS07585 (WP_015851392.1, 448 aa)
- GlnA, Glutamine synthetase (COG0174; EC 6.3.1.2): DESAL_RS19310 (WP_015853653.1, 447 aa)
- GltB1, Glutamate synthase domain 1 (COG0067; EC 1.4.1.13): DESAL_RS08180 (WP_015851511.1, 367 aa), DESAL_RS16705 (WP_015853147.1, 378 aa)
- GltB2, Glutamate synthase domain 2 (COG0069; EC 1.4.1.13): DESAL_RS08165 (WP_015851508.1, 508 aa), DESAL_RS16700 (WP_015853146.1, 544 aa), DESAL_RS18275 (WP_015853449.1, 542 aa)
- GltB3, Glutamate synthase domain 3 (COG0070; EC 1.4.1.13): DESAL_RS08185 (WP_015851512.1, 250 aa), DESAL_RS16695 (WP_015853145.1, 775 aa)
- GltD, NADPH-dependent glutamate synthase small chain (COG0493; EC 1.4.1.13): DESAL_RS01505 (WP_012765891.1, 754 aa), DESAL_RS04575 (WP_015850792.1, 407 aa), DESAL_RS04660 (WP_015850809.1, 704 aa), DESAL_RS08680 (WP_015851613.1, 702 aa), DESAL_RS16695 (WP_015853145.1, 775 aa), DESAL_RS17815 (WP_015853357.1, 471 aa)
